One subsystem of Aliivibrio_sp__A26_bc70__testmultiplegenomes_RAST_fbamodel_SEED_model (TheMEMOLab/SalmonMicrobialGenomeAtlas_SMGA), a genome-scale metabolic model of Aliivibrio sp.: 3 reactions and 4 genes.
The model file names no subsystems; reactions are grouped by the subsystem or pathway that their identifiers have in BiGG, VMH, KEGG or MetaCyc, so a group may be only a fragment of its pathway.

1. Sedoheptulose 1,7-bisphosphate D-glyceraldehyde-3-phosphate-lyase, EC 4.1.2.-, 4.1.2.13
   Sedoheptulose 1,7-bisphosphate <-> Glycerone-phosphate + D-Erythrose4-phosphate  (cytosol_0)
   Genes: Aliivibrio_sp._A26_bc70__testmultiplegenomes.RAST.CDS.572

2. D Fructose 6 phosphate D glyceraldehyde 3 phosphate glycolaldehyde transferase, EC 2.2.1.1
   D-fructose-6-phosphate + Glyceraldehyde3-phosphate <-> D-Xylulose5-phosphate + D-Erythrose4-phosphate  (cytosol_0)
   Genes: Aliivibrio_sp._A26_bc70__testmultiplegenomes.RAST.CDS.3297 or Aliivibrio_sp._A26_bc70__testmultiplegenomes.RAST.CDS.569

3. ATP:D-ribulose-5-phosphate 1-phosphotransferase, EC 2.7.1.19
   ATP + D-Ribulose5-phosphate -> ADP + H+ + D-Ribulose 1,5-bisphosphate  (cytosol_0)
   Genes: Aliivibrio_sp._A26_bc70__testmultiplegenomes.RAST.CDS.2679

Subsystem: Carbon fixation in photosynthetic organisms